Organism: Devosia soli. Proteins placed by automatic annotation (unreviewed entries).

Member: enoyl-[acyl-carrier-protein] reductase (NADH) (EC 1.3.1.9); trans-2-enoyl-CoA reductase (NAD(+)) (EC 1.3.1.44). Genes: fabV (GGR20_001671, A0A7W6NAZ7)
  a 2,3-saturated acyl-[ACP] + NAD(+) = a (2E)-enoyl-[ACP] + NADH + H(+) [RHEA:10240]
  a 2,3-saturated acyl-CoA + NAD(+) = a (2E)-enoyl-CoA + NADH + H(+) [RHEA:18177]
Member: beta-ketoacyl-[acyl-carrier-protein] synthase III (EC 2.3.1.180). Genes: fabH (GGR20_000427, A0A7W6IJN5)
  malonyl-[ACP] + acetyl-CoA + H(+) = 3-oxobutanoyl-[ACP] + CO2 + CoA [RHEA:12080]
Member: 3-hydroxyacyl-[acyl-carrier-protein] dehydratase (EC 4.2.1.59); trans-2-decenoyl-[acyl-carrier-protein] isomerase (EC 5.3.3.14). Genes: fabA (GGR20_001855, A0A7W6NBN1)
  a (3R)-hydroxyacyl-[ACP] = a (2E)-enoyl-[ACP] + H2O [RHEA:13097]
  (3R)-hydroxydecanoyl-[ACP] = (2E)-decenoyl-[ACP] + H2O [RHEA:41860]
  (2E)-decenoyl-[ACP] = (3Z)-decenoyl-[ACP] [RHEA:23568]
Member: 3-oxoacyl-[acyl-carrier-protein] reductase (EC 1.1.1.100). Genes: GGR20_000502 (A0A7W6IJU5)
  a (3R)-hydroxyacyl-[ACP] + NADP(+) = a 3-oxoacyl-[ACP] + NADPH + H(+) [RHEA:17397]
Member: beta-ketoacyl-[acyl-carrier-protein] synthase I (EC 2.3.1.41); beta-ketoacyl-[acyl-carrier-protein] synthase II (EC 2.3.1.179). Genes: GGR20_000500 (A0A7W6IJQ0)
  a fatty acyl-[ACP] + malonyl-[ACP] + H(+) = a 3-oxoacyl-[ACP] + holo-[ACP] + CO2 [RHEA:22836]
  (9Z)-hexadecenoyl-[ACP] + malonyl-[ACP] + H(+) = 3-oxo-(11Z)-octadecenoyl-[ACP] + holo-[ACP] + CO2 [RHEA:55040]
Other members. Genes: acpP (GGR20_000501, A0A7W6IJN4), GGR20_000091 (A0A7W6NA15)

Pathway: fatty acid biosynthesis (lipid metabolism) in Devosia soli.
